Phosphatidylethanolamine biosynthesis in Ascobolus immersus RN42

Class: Phospholipid metabolism. Proteins placed by automatic annotation (unreviewed entries).

Sub-pathway: phosphatidylethanolamine from CDP-diacylglycerol
Step 1 of 2: CDP-diacylglycerol--serine O-phosphatidyltransferase (EC 2.7.8.8). Genes: BJ508DRAFT_415254 (A0A3N4I815)
  a CDP-1,2-diacyl-sn-glycerol + L-serine = a 1,2-diacyl-sn-glycero-3-phospho-L-serine + CMP + H(+) [RHEA:16913]
Step 2 of 2: phosphatidylserine decarboxylase (EC 4.1.1.65). Genes: PSD2 (BJ508DRAFT_302940, A0A3N4IMA6)
  a 1,2-diacyl-sn-glycero-3-phospho-L-serine + H(+) = a 1,2-diacyl-sn-glycero-3-phosphoethanolamine + CO2 [RHEA:20828]

Not placed at a step:
Other members. Genes: BJ508DRAFT_187283 (A0A3N4HFD5), BJ508DRAFT_411942 (A0A3N4IJD1), BJ508DRAFT_410372 (A0A3N4IN97)
